Lactobacillus hammesii DSM 16381 (Tjmoutinho/Lactobacillus): Exchange and demand reactions
Organism: Levilactobacillus hammesii DSM 16381
98 reactions.

Boundary reactions, extracellular, both ways: H+; L-methionine R-oxide; Pb; Glycine; L-alanylglycine; ala-L-Thr-L; ala-L-glu-L; Salicin; Cd2+; GLUM; D-Fructose; H2O; Cu2+; L-Arabinose; D-Mannitol; Cys-Gly; GLCN; NH3; L-Arginine; Ornithine; Maltose; Nicotinamide ribonucleotide; Glycerol; Gly-Met; Phosphate; L-Methionine; Choline sulfate; Zn2+; Choline; ala-L-asp-L; D-Glucose; Sucrose; Dulcose; Gly-Phe; D-Serine; L-Serine; Xylose; D-Methionine; L-Aspartate; N-Acetyl-D-glucosamine; Butyro-betaine; Gly-Cys; Ursin; XAN; Gly-Gln; Allantoin; Riboflavin; Sorbitol; D-Alanine; Galactose; Cytosine; D-Galactonate; Mg; D-Mannose; Thiamin; L-Lysine; BET; Gly-Tyr; fe3; Na+; Mn2+; Co2+; ARSENOBETAINE; L-Methionine S-oxide; Hg2+; Ala-Leu; gly-asp-L; TRHL; L-Glutamate; HYXN; crotonobetaine; gly-pro-L; Gly-Leu; O2; gly-glu-L; Ala-Gln; Uracil; L-Glutamine; met-L-ala-L; gly-asn-L; K+; Ala-His; CO2; 4-Hydroxybenzoate; Spermidine; Folate; L-Tryptophan; Ca2+; Cl-; ocdca; Menaquinone 7; PAN; Putrescine; L-Valine; meso-2,6-Diaminopimelate; Heme; L-Isoleucine.

Boundary reactions, cytosol, both ways: Biomass.